Redox homeostasis > ascorbate-based redox regulation > monodehydroascorbate reductase (MDAR)
Physcomitrium patens, MapMan bin assignment (MapMan store resource 542)

Identifier: 10.5.4
Parent bin: Redox homeostasis > ascorbate-based redox regulation

Genes assigned to this bin (4):
pp3c14_26470v3.1 pp3c15_710v3.1 pp3c2_8410v3.1 pp3c9_450v3.1
